Chloroalkane and chloroalkene degradation in Streptococcus vulneris
Subsystem of 2853160.3 (emmamglass/ProbioticsAndWomensHealth), a genome-scale metabolic model of Streptococcus vulneris. It holds 4 reactions and 5 genes.
The model file names no subsystems; reactions are grouped by the subsystem or pathway that their identifiers have in BiGG, VMH, KEGG or MetaCyc, so a group may be only a fragment of its pathway.
Identifiers like dia:Dtpsy_1592 are KEGG genes, often of other species, which seem to stand in for this genome's matching genes.

- cis-1,3-Dichloropropene + H2O <=> H+ + Cl- + cis-3-Chloro-2-propene-1-ol in the cytosol. cis-1,3-Dichloropropene chlorohydrolase (EC 3.8.1.5), encoded by dia:Dtpsy_1592.
- Dutch liquid + H2O <=> 2-Chloroethanol + H+ + Cl- in the cytosol. 1,2-Dichloroethane halidohydrolase (EC 3.8.1.5), encoded by dia:Dtpsy_1592.
- trans-1,3-Dichloropropene + H2O <=> trans-3-Chloro-2-propene-1-ol + H+ + Cl- in the cytosol. trans-1,3-Dichloropropene chlorohydrolase (EC 3.8.1.5), encoded by dia:Dtpsy_1592.
- cis-3-Chloro-2-propene-1-ol + NAD <=> cis-3-Chloroallyl aldehyde + NADH + H+ in the cytosol. cis-3-Chloro-2-propene-1-ol:NAD+ oxidoreductase (EC 1.1.1.1), encoded by smb:smi_0275 or ste:STER_0949 or std:SPPN_10495 or sgw:D7D53_08255.